Photosynthesis > photophosphorylation > cyclic electron flow
Lactuca sativa, MapMan bin assignment (PLAZA 5.0)

Identifier: 1.1.6
Parent bin: Photosynthesis > photophosphorylation
Child terms with annotated genes: Photosynthesis > photophosphorylation > cyclic electron flow > PGR5-PGRL1 complex (5)

Photosynthesis > photophosphorylation > cyclic electron flow > PGR5-PGRL1 complex (5):
Lsat_1_v5_gn_1_75300, Lsat_1_v5_gn_6_68641, Lsat_1_v5_gn_6_78800, Lsat_1_v5_gn_6_8180, Lsat_1_v5_gn_8_1701
